Organism: Homo sapiens

Components:
1. IREB2 (Iron-responsive element-binding protein 2, UniProt P48200)
2. PABPC1L (Polyadenylate-binding protein 1-like, UniProt Q4VXU2)
3. GSPT2 (Eukaryotic peptide chain release factor GTP-binding subunit ERF3B, UniProt Q8IYD1)
4. MKRN2 (E3 ubiquitin-protein ligase makorin-2, UniProt Q9H000)

hu.MAP: huMAP3_00797.1
Evidence: machine learning method evidence used in automatic assertion (ECO:0008004)

Complex: Predicted complex GSPT2-IREB2-MKRN2-PABPC1L
Complex Portal accession: CPX-14052